Solute transport > channels > CorA family
Calamus simplicifolius, MapMan bin assignment (PLAZA 5.0)

Identifier: 24.3.3
Parent bin: Solute transport > channels
Child terms with annotated genes: Solute transport > channels > CorA family > metal cation transporter (MRS/MGT) (20); Solute transport > channels > CorA family > metal cation transporter (CorA) (14)

Solute transport > channels > CorA family > metal cation transporter (MRS/MGT) (20):
CALSI_Maker00001721, CALSI_Maker00002716, CALSI_Maker00004306, CALSI_Maker00006230, CALSI_Maker00009959, CALSI_Maker00010205, CALSI_Maker00013535, CALSI_Maker00014384, CALSI_Maker00015156, CALSI_Maker00016738, CALSI_Maker00019054, CALSI_Maker00019892, CALSI_Maker00029788, CALSI_Maker00032236, CALSI_Maker00033735, CALSI_Maker00036228, CALSI_Maker00039988, CALSI_Maker00043834, CALSI_Maker00044976, CALSI_Maker00045320

Solute transport > channels > CorA family > metal cation transporter (CorA) (14):
CALSI_Maker00002054, CALSI_Maker00003321, CALSI_Maker00005041, CALSI_Maker00009769, CALSI_Maker00010650, CALSI_Maker00010653, CALSI_Maker00012547, CALSI_Maker00014291, CALSI_Maker00020306, CALSI_Maker00027040, CALSI_Maker00028828, CALSI_Maker00034970, CALSI_Maker00036837, CALSI_Maker00036839
